Nonribosomal peptide structures - Burkholderia sp. YI23
KEGG pathway byi01054
Organism: Burkholderia sp. YI23 (Prokaryotes > Bacteria > Betaproteobacteria > Burkholderia)
The steps and any description are KEGG's general ones. This genome's genes are matched to them by orthology.
Class: Metabolism > Metabolism of terpenoids and polyketides

[Genes]
BYI23_C004470: aspartate racemase [K01779; EC 5.1.1.13]
